# Ribosome - Maribacter sp. HTCC2170
KEGG pathway fbc03010
Organism: Maribacter sp. HTCC2170 (Prokaryotes > Bacteria > Bacteroidota > Maribacter)
Genes are placed on KEGG's reference pathway by orthology. The organism may not use every step.
Class: Genetic Information Processing > Translation

## Genes
- FB2170_r10252: 16S ribosomal RNA [K01977]
- FB2170_r17495: 16S ribosomal RNA [K01977]
- FB2170_r00235: 23S ribosomal RNA [K01980]
- FB2170_r09006: 23S ribosomal RNA [K01980]
- FB2170_r10270: 5S ribosomal RNA [K01985]
- FB2170_r17500: 6S ribosomal RNA [K01985]
- FB2170_15288: putative 30S ribosomal protein S1 [K02945]
- FB2170_03185: 30S ribosomal protein S2 [K02967]
- FB2170_02490: putative 30S ribosomal protein S3 [K02982]
- FB2170_02395: 30S ribosomal protein S4 [K02986]
- FB2170_02435: 30S ribosomal protein S5 [K02988]
- FB2170_13608: 30S ribosomal protein S6 [K02990]
- FB2170_02535: 30S ribosomal protein S7 [K02992]
- FB2170_02450: ribosomal protein S8 [K02994]
- FB2170_03180: 30S ribosomal protein S9 [K02996]
- FB2170_02525: 30S ribosomal protein S10 [K02946]
- FB2170_02400: 30S ribosomal protein S11 [K02948]
- FB2170_02540: 30S ribosomal protein S12 [K02950]
- FB2170_02405: 30S ribosomal protein S13 [K02952]
- FB2170_02455: ribosomal protein S14 [K02954]
- FB2170_16806: putative 30S ribosomal protein S15 [K02956]
- FB2170_03960: 30S ribosomal protein S16 [K02959]
- FB2170_02475: 30S ribosomal protein S17 [K02961]
- FB2170_13603: ribosomal protein S18 [K02963]
- FB2170_02500: 30S ribosomal protein S19 [K02965]
- FB2170_01701: ribosomal protein S20 [K02968]
- FB2170_16231: ribosomal protein S21 [K02970]
- FB2170_16341: hypothetical protein [K19033]
- FB2170_16196: 50S ribosomal protein L1 [K02863]
- FB2170_02505: 50S ribosomal protein L2 [K02886]
- FB2170_02520: 50S ribosomal protein L3 [K02906]
- FB2170_02515: 50S ribosomal protein L4 [K02926]
- FB2170_02460: ribosomal protein L5 [K02931]
- FB2170_02445: 50S ribosomal protein L6 [K02933]
- FB2170_13598: 50S ribosomal protein L9 [K02939]
- FB2170_16191: putative 50S ribosomal protein L10 [K02864]
- FB2170_16201: 50S ribosomal protein L11 [K02867]
- FB2170_16186: putative 50S ribosomal protein L7/L12 [K02935]
- FB2170_03175: 50S ribosomal protein L13 [K02871]
- FB2170_02470: 50S ribosomal protein L14 [K02874]
- FB2170_02425: putative 50S ribosomal protein L15 [K02876]
- FB2170_02485: 50S ribosomal protein L16 [K02878]
- FB2170_02385: putative 50S ribosomal protein L17 [K02879]
- FB2170_02440: 50S ribosomal protein L18 [K02881]
- FB2170_13538: 50S ribosomal protein L19 [K02884]
- FB2170_00020: 50S ribosomal protein L20 [K02887]
- FB2170_07519: putative 50S ribosomal protein L21 [K02888]
- FB2170_02495: 50S ribosomal protein L22 [K02890]
- FB2170_02510: putative 50S ribosomal protein L23 [K02892]
- FB2170_02465: 50S ribosomal protein L24 [K02895]
- FB2170_04165: putative ribosomal L25p family stress protein [K02897]
- FB2170_07524: 50S ribosomal protein L27 [K02899]
- FB2170_15941: 50S ribosomal protein L28 [K02902]
- FB2170_02480: 50S ribosomal protein L29 [K02904]
- FB2170_02430: ribosomal protein L30 [K02907]
- FB2170_13863: 50S ribosomal protein L31 [K02909]
- FB2170_06265: 50S ribosomal protein L32 (Ribosomal protein I) [K02911]
- FB2170_15936: 50S ribosomal protein L33 [K02913]
- FB2170_13828: 50S ribosomal protein L34 [K02914]
- FB2170_00015: ribosomal protein L35 [K02916]
- FB2170_02410: ribosomal protein L36 [K02919]
